Shoot (tiller) formation and regulation of tiller angle

Organism: Amborella trichopoda
Source: Plant Reactome R-ATR-9924451; GO: gravitropism (GO:0009630)

Inferred computationally, by protein orthology, from the curated rice pathway; names of forms and residue numbers follow that pathway's proteins.

Parent pathway: Shoot gravitropism: development, growth, and architecture of shoot in response to gravity

Steps (the source gives no order):

Step 1: Transcription of LIC
Outputs: LOC18440842
Compartment: nucleoplasm
Inhibited by: BEH4
Follows, from another pathway: Phospho BZR/BES is dephosphorylated (in Brassinosteroid signaling)

Step 2: Transcription of HSFA2D
Outputs: HSFA2D (LOC18429596)
Compartment: nucleoplasm

Step 3: Transcription of WOX6
Outputs: WOX6 (LOC18425207)
Compartment: nucleoplasm
Inhibited by: OsHOX1-OsHOX28
Where:
  OsHOX1-OsHOX28 = complex of OsHOX1 (LOC18448638), OsHOX28 (HB-2)

Step 4: Expression of OsEXPA5
Outputs: EXPB5 (LOC18428208)
Compartment: basolateral plasma membrane

Genes (7): BEH4, HB-2, LOC18425207, LOC18428208, LOC18429596, LOC18440842, LOC18448638